Non-phosphorylated Entner-Doudoroff pathway in Microterricola viridarii ERGS5 02

Genome GCF_001542775.1 (Actinomycetota); 7 of 11 orthologous groups present.

- Gdh, Glucose 1-dehydrogenase (COG1063; EC 1.1.1.47): AWU67_RS09785 (WP_067228357.1, 348 aa), AWU67_RS11215 (WP_067228947.1, 382 aa), AWU67_RS13820 (WP_067230239.1, 339 aa), AWU67_RS15595 (WP_067231180.1, 349 aa)
- Gld, Glucose 1-dehydrogenase (COG2303; EC 1.1.5.9): AWU67_RS08390 (WP_082716858.1, 617 aa), AWU67_RS11365 (WP_067229020.1, 534 aa)
- Gnl, Gluconolactonase (COG3386; EC 3.1.1.17): AWU67_RS15555 (WP_067231160.1, 290 aa)
- GntK, Gluconate kinase (COG3265; EC 2.7.1.12): AWU67_RS09800 (WP_067232540.1, 165 aa), AWU67_RS15550 (WP_067231157.1, 181 aa)
- GntF, Gluconate kinase (COG1070; EC 2.7.1.12): AWU67_RS00105 (WP_067225340.1, 499 aa), AWU67_RS11870 (WP_067229259.1, 482 aa), AWU67_RS13875 (WP_067230277.1, 477 aa)
- Gad, Gluconate dehydratase (COG4948; EC 4.2.1.39): AWU67_RS03810 (WP_067226826.1, 426 aa), AWU67_RS08225 (WP_067227772.1, 380 aa), AWU67_RS10730 (WP_067228743.1, 381 aa), AWU67_RS13325 (WP_067229990.1, 334 aa), AWU67_RS15545 (WP_067231155.1, 412 aa)
- GarK, Glycerate 2-kinase (COG1929; EC 2.7.1.165): AWU67_RS14165 (WP_067230426.1, 383 aa)
Not found in this genome: CutA (COG1529), CutB (COG1319), CutC (COG2080), GckA (COG2379)
